Macrococcoides caseolyticum JCSC5402

Carbohydrate-active enzymes of this genome, by CAZy family (locus or protein name [GenBank protein]).
Taxonomy ID: 458233
Lineage: cellular organisms; Bacteria; Bacillati; Bacillota; Bacilli; Caryophanales; Staphylococcaceae; Macrococcoides; Macrococcoides caseolyticum
Glycoside Hydrolases (GH) in 15 proteins; GlycosylTransferases (GT) in 21 proteins; Carbohydrate-Binding Modules (CBM) in 6 proteins

GH3
  MCCL_1288 [BAH17995.1]
GH13
  MCCL_0170 [BAH16877.1]
  MCCL_0314 [BAH17021.1]
  MCCL_0362 [BAH17069.1]
  MCCL_1937 [BAH18644.1]
GH20
  MCCL_0979 [BAH17686.1]
GH23
  MCCL_plsB0006 [BAH18684.1]
GH32
  MCCL_0373 [BAH17080.1]
GH73
  MCCL_0643 [BAH17350.1]
  MCCL_1466 [BAH18173.1]
GHnc
  MCCL_0596 [BAH17303.1]
GHnc+CBM50+CBM50
  MCCL_0975 [BAH17682.1]
GT2
  MCCL_0648 [BAH17355.1]
  MCCL_0679 [BAH17386.1]
  MCCL_0828 [BAH17535.1]
  MCCL_0654 [BAH17361.1]
  MCCL_0667 [BAH17374.1]
GT4
  MCCL_0652 [BAH17359.1]
  MCCL_0659 [BAH17366.1]
  MCCL_0661 [BAH17368.1]
  MCCL_0666 [BAH17373.1]
  MCCL_0676 [BAH17383.1]
  MCCL_1106 [BAH17813.1]
GT5
  MCCL_0785 (GlgA) [BAH17492.1]
GT26
  MCCL_0646 (TagA) [BAH17353.1]
GT28
  MCCL_0630 (MurG) [BAH17337.1]
  MCCL_1069 (MurG) [BAH17776.1]
GT35
  MCCL_0786 (GlgP) [BAH17493.1]
GT51
  MCCL_1605 [BAH18312.1]
  MCCL_1098 [BAH17805.1]
  MCCL_1407 [BAH18114.1]
GT119
  MCCL_0728 [BAH17435.1]
  MCCL_1742 [BAH18449.1]
CBM48+GH13
  MCCL_0781 [BAH17488.1]
  MCCL_0782 (GlgB) [BAH17489.1]
CBM50+CBM50
  MCCL_0505 [BAH17212.1]
CBM50+CBM50+CBM50
  MCCL_1811 [BAH18518.1]
CBM50+CBM50+GHnc
  MCCL_1750 [BAH18457.1]